A KEGG organism pathway
Organism: Staphylococcus kloosii (Prokaryotes > Bacteria > Bacilli > Staphylococcus)
Genes are placed on KEGG's reference pathway by orthology. The organism may not use every step.

Reactions:
  di-trans,poly-cis-Undecaprenyl diphosphate => di-trans,poly-cis-Undecaprenyl phosphate. di-trans,poly-cis-Undecaprenyl diphosphate + H2O <=> di-trans,poly-cis-Undecaprenyl phosphate + Orthophosphate (R05627, EC 3.6.1.27). Catalysed by undecaprenyl-diphosphatase: C7J89_12055.
  UDP-N-acetyl-D-glucosamine + di-trans,poly-cis-Undecaprenyl phosphate => beta-GlcNAc-P-undecaprenol. UDP-N-acetyl-D-glucosamine + di-trans,poly-cis-Undecaprenyl phosphate <=> UDP + beta-GlcNAc-P-undecaprenol (R12808). Catalysed by lipoteichoic acid polyisoprenyl-phosphate beta-N-acetylglucosaminyltransferase: C7J89_11955.
  beta-GlcNAc-P-undecaprenol + Polyglycerolphosphate lipoteichoic acid => (DAG)1 (Glc)2 (GlcNAc)1 (Gro)2 (*)1 (P)2. n beta-GlcNAc-P-undecaprenol + Polyglycerolphosphate lipoteichoic acid <=> n di-trans,poly-cis-Undecaprenyl phosphate + G13185 (R12811). Catalysed by lipoteichoic acid glycosylation protein: C7J89_09580, C7J89_09585.
  D-Alanine + (DAG)1 (Glc)2 (GlcNAc)1 (Gro)2 (*)1 (P)2 => (Ala)1 (DAG)1 (Glc)2 (GlcNAc)1 (Gro)2 (*)1 (P)2. ATP + D-Alanine + G13185 <=> AMP + Diphosphate + G13186 (R12812, EC 6.1.1.13). Catalysed by D-alanine--poly(phosphoribitol) ligase subunit 1: dltA (C7J89_11290); membrane protein involved in D-alanine export: dltB (C7J89_11285); D-alanine transfer protein: dltD (C7J89_11275); D-alanine--poly(phosphoribitol) ligase subunit 2: C7J89_11280.
  D-Alanine + (DAG)1 (Gal)2 (Glc)1 (Gro)2 (*)1 (P)2 => (Ala)1 (DAG)1 (Gal)2 (Glc)1 (Gro)2 (*)1 (P)2. ATP + D-Alanine + G13192 <=> AMP + Diphosphate + G13193 (R12904, EC 6.1.1.13). Catalysed by D-alanine--poly(phosphoribitol) ligase subunit 1: dltA; membrane protein involved in D-alanine export: dltB; D-alanine transfer protein: dltD; D-alanine--poly(phosphoribitol) ligase subunit 2: C7J89_11280.
  UDP-N-acetyl-D-glucosamine + di-trans,poly-cis-Undecaprenyl phosphate => N-Acetyl-alpha-D-glucosaminyl-diphospho-ditrans,octacis-undecaprenol. UDP-N-acetyl-D-glucosamine + di-trans,poly-cis-Undecaprenyl phosphate <=> N-Acetyl-alpha-D-glucosaminyl-diphospho-ditrans,octacis-undecaprenol + UMP (R12859, EC 2.7.8.33). Catalysed by UDP-GlcNAc:undecaprenyl-phosphate/decaprenyl-phosphate GlcNAc-1-phosphate transferase: C7J89_11760.
  N-Acetyl-alpha-D-glucosaminyl-diphospho-ditrans,octacis-undecaprenol + UDP-N-acetyl-D-mannosamine => N-Acetyl-beta-D-mannosaminyl-(1->4)-N-acetyl-alpha-D-glucosaminyl-diphospho-ditrans,octacis-undecaprenol. UDP-N-acetyl-D-mannosamine + N-Acetyl-alpha-D-glucosaminyl-diphospho-ditrans,octacis-undecaprenol <=> N-Acetyl-beta-D-mannosaminyl-(1->4)-N-acetyl-alpha-D-glucosaminyl-diphospho-ditrans,octacis-undecaprenol + UDP (R06129, EC 2.4.1.187). Catalysed by N-acetylglucosaminyldiphosphoundecaprenol N-acetyl-beta-D-mannosaminyltransferase: C7J89_12275.
  N-Acetyl-beta-D-mannosaminyl-(1->4)-N-acetyl-alpha-D-glucosaminyl-diphospho-ditrans,octacis-undecaprenol + CDP-glycerol => 4-O-[(2R)-1-Glycerophospho]-N-acetyl-beta-D-mannosaminyl-(1->4)-N-acetyl-alpha-D-glucosaminyl-diphospho-ditrans,octacis-undecaprenol. CDP-glycerol + N-Acetyl-beta-D-mannosaminyl-(1->4)-N-acetyl-alpha-D-glucosaminyl-diphospho-ditrans,octacis-undecaprenol <=> CMP + 4-O-[(2R)-1-Glycerophospho]-N-acetyl-beta-D-mannosaminyl-(1->4)-N-acetyl-alpha-D-glucosaminyl-diphospho-ditrans,octacis-undecaprenol (R12860, EC 2.7.8.44). Catalysed by teichoic acid glycerol-phosphate primase: C7J89_12250.
  CDP-glycerol + 4-O-[(2R)-1-Glycerophospho]-N-acetyl-beta-D-mannosaminyl-(1->4)-N-acetyl-alpha-D-glucosaminyl-diphospho-ditrans,octacis-undecaprenol => PolyGroP-WTA. n CDP-glycerol + 4-O-[(2R)-1-Glycerophospho]-N-acetyl-beta-D-mannosaminyl-(1->4)-N-acetyl-alpha-D-glucosaminyl-diphospho-ditrans,octacis-undecaprenol <=> n CMP + PolyGroP-WTA (R12861, EC 2.7.8.12). Catalysed by CDP-glycerol glycerophosphotransferase: C7J89_01810, C7J89_02010, C7J89_03060.
  D-Alanine + alpha-Glycosylated WTA => (Ala)1 (Glc)1 (GlcNAc)1 (Gro)2 (ManNAc)1 (*)1 (P)2 (PP-Und)1. ATP + D-Alanine + alpha-Glycosylated WTA <=> AMP + Diphosphate + G13180 (R12863, EC 6.1.1.13). Catalysed by D-alanine--poly(phosphoribitol) ligase subunit 1: dltA; membrane protein involved in D-alanine export: dltB; D-alanine transfer protein: dltD; D-alanine--poly(phosphoribitol) ligase subunit 2: C7J89_11280.
  CDP-ribitol + Und-PP-GlcNAc-ManNAc-GroP-RboP => PolyRboP-WTA. n CDP-ribitol + Und-PP-GlcNAc-ManNAc-GroP-RboP <=> n CMP + PolyRboP-WTA (R12865, EC 2.7.8.47). Catalysed by CDP-ribitol ribitolphosphotransferase / teichoic acid ribitol-phosphate polymerase: C7J89_03595.
  D-Alanine + beta-Glycosylated WTA => (Ala)1 (Glc)1 (GlcNAc)1 (Gro)1 (ManNAc)1 (Rib-ol)2 (*)1 (P)3 (PP-Und)1. ATP + D-Alanine + beta-Glycosylated WTA <=> AMP + Diphosphate + G13171 (R12867, EC 6.1.1.13). Catalysed by D-alanine--poly(phosphoribitol) ligase subunit 1: dltA; membrane protein involved in D-alanine export: dltB; D-alanine transfer protein: dltD; D-alanine--poly(phosphoribitol) ligase subunit 2: C7J89_11280.
  (GlcNAc)1 (Gro)2 (ManNAc)1 (P)2 (PP-Und)1 + CDP-ribitol => (GlcNAc)1 (Gro)2 (ManNAc)1 (Rib-ol)1 (*)1 (P)3 (PP-Und)1. n CDP-ribitol + G13172 <=> n CMP + G13173 (R12869, EC 2.7.8.14). Catalysed by CDP-ribitol ribitolphosphotransferase / teichoic acid ribitol-phosphate polymerase: C7J89_03595.
  (GlcNAc)1 (Gro)2 (ManNAc)1 (Rib-ol)1 (*)1 (P)3 (PP-Und)1 + UDP-N-acetyl-D-glucosamine => alpha-O-GlcNAcylated WTA. n UDP-N-acetyl-D-glucosamine + G13173 <=> n UDP + alpha-O-GlcNAcylated WTA (R12870, EC 2.4.1.70). Catalysed by poly(ribitol-phosphate) alpha-N-acetylglucosaminyltransferase: C7J89_02280.
  D-Alanine + alpha-O-GlcNAcylated WTA => (Ala)1 (GlcNAc)2 (Gro)2 (ManNAc)1 (Rib-ol)1 (*)1 (P)3 (PP-Und)1. ATP + D-Alanine + alpha-O-GlcNAcylated WTA <=> AMP + Diphosphate + G13175 (R12871, EC 6.1.1.13). Catalysed by D-alanine--poly(phosphoribitol) ligase subunit 1: dltA; membrane protein involved in D-alanine export: dltB; D-alanine transfer protein: dltD; D-alanine--poly(phosphoribitol) ligase subunit 2: C7J89_11280.
  (GlcNAc)1 (Gro)2 (ManNAc)1 (Rib-ol)1 (*)1 (P)3 (PP-Und)1 + UDP-N-acetyl-D-glucosamine => beta-O-GlcNAcylated WTA. n UDP-N-acetyl-D-glucosamine + G13173 <=> n UDP + beta-O-GlcNAcylated WTA (R12872, EC 2.4.1.355). Catalysed by poly(ribitol-phosphate) beta-N-acetylglucosaminyltransferase: C7J89_02005, C7J89_03600.
  D-Alanine + beta-O-GlcNAcylated WTA => (Ala)1 (GlcNAc)2 (Gro)2 (ManNAc)1 (Rib-ol)1 (*)1 (P)3 (PP-Und)1. ATP + D-Alanine + beta-O-GlcNAcylated WTA <=> AMP + Diphosphate + G13177 (R12873, EC 6.1.1.13). Catalysed by D-alanine--poly(phosphoribitol) ligase subunit 1: dltA; membrane protein involved in D-alanine export: dltB; D-alanine transfer protein: dltD; D-alanine--poly(phosphoribitol) ligase subunit 2: C7J89_11280.
  D-Alanine + (GlcNAc)2 (Gro)2 (ManNAc)1 (Rib-ol)1 (*)1 (P)3 (PP-Und)1 => (Ala)1 (GlcNAc)2 (Gro)2 (ManNAc)1 (Rib-ol)1 (*)1 (P)3 (PP-Und)1. ATP + D-Alanine + G13178 <=> AMP + Diphosphate + G13179 (R12875, EC 6.1.1.13). Catalysed by D-alanine--poly(phosphoribitol) ligase subunit 1: dltA; membrane protein involved in D-alanine export: dltB; D-alanine transfer protein: dltD; D-alanine--poly(phosphoribitol) ligase subunit 2: C7J89_11280.
  UDP-N-acetyl-alpha-D-glucosamine => UDP-2-acetamido-4-dehydro-2,6-dideoxyglucose. UDP-N-acetyl-alpha-D-glucosamine <=> UDP-2-acetamido-4-dehydro-2,6-dideoxyglucose + H2O (R10266, EC 4.2.1.135). Catalysed by UDP-N-acetylglucosamine 4,6-dehydratase: C7J89_06915.
  UDP-D-glucose + 1,2-Diacyl-sn-glycerol => beta-Glc-DAG. UDP-D-glucose + 1,2-Diacyl-sn-glycerol <=> UDP + beta-Glc-DAG (R12898, EC 2.4.1.315). Catalysed by processive 1,2-diacylglycerol beta-glucosyltransferase: C7J89_10930.
  UDP-D-glucose + beta-Glc-DAG => Glc2-DAG. UDP-D-glucose + beta-Glc-DAG <=> UDP + Glc2-DAG (R12899, EC 2.4.1.315). Catalysed by processive 1,2-diacylglycerol beta-glucosyltransferase: C7J89_10930.
  Phosphatidylglycerol + Glc2-DAG => GroP-Glc2DAG. Phosphatidylglycerol + Glc2-DAG <=> 1,2-Diacyl-sn-glycerol + GroP-Glc2DAG (R12900, EC 2.7.8.20). Catalysed by lipoteichoic acid synthase: C7J89_11890.
  Phosphatidylglycerol + GroP-Glc2DAG => Polyglycerolphosphate lipoteichoic acid. n Phosphatidylglycerol + GroP-Glc2DAG <=> n 1,2-Diacyl-sn-glycerol + Polyglycerolphosphate lipoteichoic acid (R12901). Catalysed by lipoteichoic acid synthase: C7J89_11890.
  Phosphatidylglycerol + GroP-Gal-Glc-DAG => Polyglycerolphosphate lipoteichoic acid. n Phosphatidylglycerol + GroP-Gal-Glc-DAG <=> n 1,2-Diacyl-sn-glycerol + Polyglycerolphosphate lipoteichoic acid (R12813). Catalysed by lipoteichoic acid synthase: C7J89_11890.

Other genes on the map:
  C7J89_04555: LytR family transcriptional regulator [K01005; EC 2.7.8.-]
  C7J89_07620: LytR family transcriptional regulator [K01005; EC 2.7.8.-]
  C7J89_09010: LytR family transcriptional regulator [K01005; EC 2.7.8.-]
  C7J89_10450: LytR family transcriptional regulator [K01005; EC 2.7.8.-]

This pathway is Teichoic acid biosynthesis - Staphylococcus kloosii.
KEGG pathway skl00552
Class: Metabolism > Glycan biosynthesis and metabolism

Teichoic acids (TAs) are a class of cell surface glycopolymers found in the cell wall of Gram-positive bacteria. They are anionic polymers consisting of glycerol phosphate (GroP) or ribitol phosphate (RboP) repeat units linked by phosphodiester bonds. There are two types of teichoic acids: wall teichoic acid (WTA), which is attached to peptidoglycan by a disaccharide linkage unit, and lipoteichoic acid (LTA), which is attached to the plasma membrane by the Glc-DAG anchor. The repat units of both WTA and LTA may further be modified by glycosyl residues and/or D-alanine esters, generating structural variations.
